Organism: Laribacter hongkongensis HLHK9. Proteins placed by automatic annotation (unreviewed entries).

Sub-pathway: dimethylallyl diphosphate from (2E)-4-hydroxy-3-methylbutenyl diphosphate
Step 1 of 1: 4-hydroxy-3-methylbut-2-enyl diphosphate reductase (EC 1.17.7.4). Genes: ispH (LHK_00616, C1DCX4)
  dimethylallyl diphosphate + 2 oxidized [2Fe-2S]-[ferredoxin] + H2O = (2E)-4-hydroxy-3-methylbut-2-enyl diphosphate + 2 reduced [2Fe-2S]-[ferredoxin] + 2 H(+) [RHEA:24825]
  isopentenyl diphosphate + 2 oxidized [2Fe-2S]-[ferredoxin] + H2O = (2E)-4-hydroxy-3-methylbut-2-enyl diphosphate + 2 reduced [2Fe-2S]-[ferredoxin] + 2 H(+) [RHEA:24488]

Pathway: dimethylallyl diphosphate biosynthesis (isoprenoid biosynthesis) in Laribacter hongkongensis HLHK9.
